A KEGG organism pathway
Organism: Oceanicola sp. D3 (Prokaryotes > Bacteria > Alphaproteobacteria > Oceanicola)
The steps and any description are KEGG's general ones. This genome's genes are matched to them by orthology.
Only part of this genome's gene assignments is listed here.

## Reactions
  4-Amino-5-hydroxymethyl-2-methylpyrimidine diphosphate + 2-(2-Carboxy-4-methylthiazol-5-yl)ethyl phosphate => Thiamin monophosphate. 4-Amino-5-hydroxymethyl-2-methylpyrimidine diphosphate + 2-(2-Carboxy-4-methylthiazol-5-yl)ethyl phosphate <=> Thiamin monophosphate + Diphosphate + CO2 (R10712, EC 2.5.1.3). Catalysed by thiamine-phosphate pyrophosphorylase: FHY55_10425.
  Glycine => Iminoglycine. Glycine + Oxygen <=> Iminoglycine + Hydrogen peroxide (R07463, EC 1.4.3.19). Catalysed by glycine oxidase: FHY55_18510.
  Thiamin monophosphate => Thiamine. Thiamin monophosphate + H2O <=> Thiamine + Orthophosphate (R02135, EC 3.1.3.100). Catalysed by ribosome biogenesis GTPase / thiamine phosphate phosphatase: rsgA (FHY55_11080).
  Thiamine => Thiamin diphosphate. ATP + Thiamine <=> AMP + Thiamin diphosphate (R00619, EC 2.7.6.2). Catalysed by thiamine pyrophosphokinase: FHY55_15555.
  4-Amino-5-hydroxymethyl-2-methylpyrimidine diphosphate + 4-Methyl-5-(2-phosphooxyethyl)thiazole => Thiamin monophosphate. 4-Amino-5-hydroxymethyl-2-methylpyrimidine diphosphate + 4-Methyl-5-(2-phosphooxyethyl)thiazole <=> Diphosphate + Thiamin monophosphate (R03223, EC 2.5.1.3). Catalysed by thiamine-phosphate pyrophosphorylase: FHY55_10425.
  Thiamin diphosphate => Thiamin monophosphate. Thiamin diphosphate + H2O <=> Thiamin monophosphate + Orthophosphate (R00615, EC 3.6.1.-). Catalysed by ribosome biogenesis GTPase / thiamine phosphate phosphatase: rsgA.
  Thiamin diphosphate => Thiamin triphosphate. Thiamin diphosphate + ADP <=> Thiamin triphosphate + AMP (R11319, EC 2.7.4.3). Catalysed by adenylate kinase: FHY55_02545, FHY55_17860.
  D-Glyceraldehyde 3-phosphate + Pyruvate => 1-Deoxy-D-xylulose 5-phosphate. Pyruvate + D-Glyceraldehyde 3-phosphate <=> 1-Deoxy-D-xylulose 5-phosphate + CO2 (R05636, EC 2.2.1.7). Catalysed by 1-deoxy-D-xylulose-5-phosphate synthase: dxs (FHY55_01000).
  [Enzyme]-cysteine + L-Cysteine => [Enzyme]-S-sulfanylcysteine. [Enzyme]-cysteine + L-Cysteine <=> [Enzyme]-S-sulfanylcysteine + L-Alanine (R07460, EC 2.8.1.7). Catalysed by cysteine desulfurase: FHY55_10245.

The pathway described above: Thiamine metabolism - Oceanicola sp. D3
KEGG pathway ocd00730
Class: Metabolism > Metabolism of cofactors and vitamins
